Lipoic acid metabolism - Qipengyuania soli
KEGG pathway qso00785
Organism: Qipengyuania soli (Prokaryotes > Bacteria > Alphaproteobacteria > Qipengyuania)
The steps and any description are KEGG's general ones. This genome's genes are matched to them by orthology.
Class: Metabolism > Metabolism of cofactors and vitamins

## Pyruvate oxidation, pyruvate => acetyl-CoA (module M00307, complete in this genome)
1) Pyruvate + Thiamin diphosphate => 2-(alpha-Hydroxyethyl)thiamine diphosphate. Pyruvate + Thiamin diphosphate <=> 2-(alpha-Hydroxyethyl)thiamine diphosphate + CO2 (R00014, EC 1.2.4.1). Catalysed by pyruvate dehydrogenase E1 component subunit alpha: pdhA (IRL76_05870); pyruvate dehydrogenase E1 component subunit beta: IRL76_05865.
2) 2-(alpha-Hydroxyethyl)thiamine diphosphate + Enzyme N6-(lipoyl)lysine <=> [Dihydrolipoyllysine-residue acetyltransferase] S-acetyldihydrolipoyllysine + Thiamin diphosphate (R03270, EC 1.2.4.1). Catalysed by pyruvate dehydrogenase E1 component subunit alpha: pdhA; pyruvate dehydrogenase E1 component subunit beta: IRL76_05865.
3) [Dihydrolipoyllysine-residue acetyltransferase] S-acetyldihydrolipoyllysine => Acetyl-CoA + Enzyme N6-(dihydrolipoyl)lysine. Acetyl-CoA + Enzyme N6-(dihydrolipoyl)lysine <=> CoA + [Dihydrolipoyllysine-residue acetyltransferase] S-acetyldihydrolipoyllysine (R02569, EC 2.3.1.12). Catalysed by pyruvate dehydrogenase E2 component (dihydrolipoyllysine-residue acetyltransferase): IRL76_05645.
Alternative to steps 1-3: Pyruvate => Acetyl-CoA. Pyruvate + CoA + NAD+ <=> Acetyl-CoA + CO2 + NADH + H+ (R00209, EC 1.2.1.104). Catalysed by pyruvate dehydrogenase E1 component subunit alpha: pdhA; pyruvate dehydrogenase E1 component subunit beta: IRL76_05865; dihydrolipoyl dehydrogenase: lpdA (IRL76_05660), lpdA (IRL76_07650); pyruvate dehydrogenase E2 component (dihydrolipoyllysine-residue acetyltransferase): IRL76_05645.
4) Enzyme N6-(dihydrolipoyl)lysine <=> Enzyme N6-(lipoyl)lysine. Enzyme N6-(dihydrolipoyl)lysine + NAD+ <=> Enzyme N6-(lipoyl)lysine + NADH + H+ (R07618, EC 1.8.1.4). Catalysed by dihydrolipoyl dehydrogenase: lpdA.

## Lipoic acid biosynthesis, plants and bacteria, octanoyl-ACP => dihydrolipoyl-E2/H (module M00881, complete in this genome)
1) Octanoyl-[acp] => [Lipoyl-carrier protein E2]-N6-octanoyl-L-lysine. Octanoyl-[acp] + Lipoyl-carrier protein E2 <=> [Lipoyl-carrier protein E2]-N6-octanoyl-L-lysine + Acyl-carrier protein (R12427, EC 2.3.1.181). Catalysed by lipoyl(octanoyl) transferase: lipB (IRL76_01210).
2) [Lipoyl-carrier protein E2]-N6-octanoyl-L-lysine => Enzyme N6-(dihydrolipoyl)lysine. [Lipoyl-carrier protein E2]-N6-octanoyl-L-lysine + [Fe-S] cluster scaffold protein carrying a [4Fe-4S]2+ cluster + 2 S-Adenosyl-L-methionine + 2 Reduced [2Fe-2S] ferredoxin + 8 H+ <=> Enzyme N6-(dihydrolipoyl)lysine + [Fe-S] cluster scaffold protein + 2 Hydrogen sulfide + 4 Fe2+ + 2 L-Methionine + 2 5'-Deoxyadenosine + 2 Oxidized [2Fe-2S] ferredoxin (R12423, EC 2.8.1.8). Catalysed by lipoyl synthase: lipA (IRL76_05785).
3) From the substrate of step 1: Octanoyl-[acp] => [Glycine cleavage system H]-N6-octanoyl-L-lysine. Octanoyl-[acp] + Glycine cleavage system H <=> [Glycine cleavage system H]-N6-octanoyl-L-lysine + Acyl-carrier protein (R12428, EC 2.3.1.181). Catalysed by lipoyl(octanoyl) transferase: lipB.
4) [Glycine cleavage system H]-N6-octanoyl-L-lysine => Dihydrolipoylprotein. [Glycine cleavage system H]-N6-octanoyl-L-lysine + [Fe-S] cluster scaffold protein carrying a [4Fe-4S]2+ cluster + 2 S-Adenosyl-L-methionine + 2 Reduced [2Fe-2S] ferredoxin + 8 H+ <=> Dihydrolipoylprotein + [Fe-S] cluster scaffold protein + 2 Hydrogen sulfide + 4 Fe2+ + 2 L-Methionine + 2 5'-Deoxyadenosine + 2 Oxidized [2Fe-2S] ferredoxin (R12424, EC 2.8.1.8). Catalysed by lipoyl synthase: lipA.

## Glycine cleavage system (module M00621, complete in this genome)
1) Glycine + Lipoylprotein <=> [Protein]-S8-aminomethyldihydrolipoyllysine + CO2 (R03425, EC 1.4.4.2). Catalysed by glycine cleavage system P protein (glycine dehydrogenase) subunit 1: gcvPA (IRL76_00895); glycine cleavage system P protein (glycine dehydrogenase) subunit 2: gcvPB (IRL76_00900).
2) [Protein]-S8-aminomethyldihydrolipoyllysine + Tetrahydrofolate <=> Dihydrolipoylprotein + 5,10-Methylenetetrahydrofolate + Ammonia (R04125, EC 2.1.2.10). Catalysed by glycine cleavage system T protein (aminomethyltransferase): gcvT (IRL76_00885).
3) Dihydrolipoylprotein <=> Lipoylprotein. Dihydrolipoylprotein + NAD+ <=> Lipoylprotein + NADH + H+ (R03815, EC 1.8.1.4). Catalysed by dihydrolipoyl dehydrogenase: lpdA.
4) From the substrate of step 2: Glycine + Tetrahydrofolate => Ammonia + 5,10-Methylenetetrahydrofolate. Glycine + Tetrahydrofolate + NAD+ <=> 5,10-Methylenetetrahydrofolate + Ammonia + CO2 + NADH + H+ (R01221, EC 1.4.1.27). Catalysed by glycine cleavage system P protein (glycine dehydrogenase) subunit 1: gcvPA; glycine cleavage system P protein (glycine dehydrogenase) subunit 2: gcvPB; dihydrolipoyl dehydrogenase: lpdA; glycine cleavage system T protein (aminomethyltransferase): gcvT; glycine cleavage system H protein: gcvH (IRL76_00890), IRL76_11110.

## Further reactions
Links Enzyme N6-(dihydrolipoyl)lysine + 2-Methylpropanoyl-CoA and [Dihydrolipoyllysine-residue (2-methylpropanoyl)transferase] S-(2-methylpropanoyl)dihydrolipoyllysine. 2-Methylpropanoyl-CoA + Enzyme N6-(dihydrolipoyl)lysine <=> CoA + [Dihydrolipoyllysine-residue (2-methylpropanoyl)transferase] S-(2-methylpropanoyl)dihydrolipoyllysine (R02662, EC 2.3.1.168). Catalysed by 2-oxoisovalerate dehydrogenase E2 component (dihydrolipoyl transacylase): IRL76_04550.
Links Enzyme N6-(dihydrolipoyl)lysine + (S)-2-Methylbutanoyl-CoA and [Dihydrolipoyllysine-residue (2-methylpropanoyl)transferase] S-(2-methylbutanoyl)dihydrolipoyllysine. (S)-2-Methylbutanoyl-CoA + Enzyme N6-(dihydrolipoyl)lysine <=> CoA + [Dihydrolipoyllysine-residue (2-methylpropanoyl)transferase] S-(2-methylbutanoyl)dihydrolipoyllysine (R03174, EC 2.3.1.168). Catalysed by 2-oxoisovalerate dehydrogenase E2 component (dihydrolipoyl transacylase): IRL76_04550.
Links Enzyme N6-(dihydrolipoyl)lysine + 3-Methylbutanoyl-CoA and [Dihydrolipoyllysine-residue (2-methylpropanoyl)transferase] S-(3-methylbutanoyl)dihydrolipoyllysine. 3-Methylbutanoyl-CoA + Enzyme N6-(dihydrolipoyl)lysine <=> CoA + [Dihydrolipoyllysine-residue (2-methylpropanoyl)transferase] S-(3-methylbutanoyl)dihydrolipoyllysine (R04097, EC 2.3.1.168). Catalysed by 2-oxoisovalerate dehydrogenase E2 component (dihydrolipoyl transacylase): IRL76_04550.
[Glycine cleavage system H]-N6-octanoyl-L-lysine <=> Dihydrolipoylprotein (R12691). Catalysed by lipoyl synthase: IRL76_11050; lipoyl synthase: IRL76_11055.
2-Oxoglutarate + Thiamin diphosphate => 3-Carboxy-1-hydroxypropyl-ThPP. 2-Oxoglutarate + Thiamin diphosphate <=> 3-Carboxy-1-hydroxypropyl-ThPP + CO2 (R00621, EC 1.2.4.2). Catalysed by 2-oxoglutarate dehydrogenase E1 component: IRL76_07640.
3-Carboxy-1-hydroxypropyl-ThPP + Enzyme N6-(lipoyl)lysine <=> [Dihydrolipoyllysine-residue succinyltransferase] S-succinyldihydrolipoyllysine + Thiamin diphosphate (R03316, EC 1.2.4.2). Catalysed by 2-oxoglutarate dehydrogenase E1 component: IRL76_07640.
Links Thiamin diphosphate + 3-Methyl-2-oxobutanoic acid and 2-Methyl-1-hydroxypropyl-ThPP. 3-Methyl-2-oxobutanoic acid + Thiamin diphosphate <=> 2-Methyl-1-hydroxypropyl-ThPP + CO2 (R07599, EC 1.2.4.4). Catalysed by 2-oxoisovalerate dehydrogenase E1 component subunit alpha: IRL76_04540; 2-oxoisovalerate dehydrogenase E1 component subunit beta: IRL76_04545.
Links 2-Methyl-1-hydroxypropyl-ThPP + Enzyme N6-(lipoyl)lysine and Thiamin diphosphate + [Dihydrolipoyllysine-residue (2-methylpropanoyl)transferase] S-(2-methylpropanoyl)dihydrolipoyllysine. 2-Methyl-1-hydroxypropyl-ThPP + Enzyme N6-(lipoyl)lysine <=> [Dihydrolipoyllysine-residue (2-methylpropanoyl)transferase] S-(2-methylpropanoyl)dihydrolipoyllysine + Thiamin diphosphate (R07600, EC 1.2.4.4). Catalysed by 2-oxoisovalerate dehydrogenase E1 component subunit alpha: IRL76_04540; 2-oxoisovalerate dehydrogenase E1 component subunit beta: IRL76_04545.
Links Thiamin diphosphate + 4-Methyl-2-oxopentanoate and 3-Methyl-1-hydroxybutyl-ThPP. 4-Methyl-2-oxopentanoate + Thiamin diphosphate <=> 3-Methyl-1-hydroxybutyl-ThPP + CO2 (R07601, EC 1.2.4.4). Catalysed by 2-oxoisovalerate dehydrogenase E1 component subunit alpha: IRL76_04540; 2-oxoisovalerate dehydrogenase E1 component subunit beta: IRL76_04545.
Links 3-Methyl-1-hydroxybutyl-ThPP + Enzyme N6-(lipoyl)lysine and Thiamin diphosphate + [Dihydrolipoyllysine-residue (2-methylpropanoyl)transferase] S-(3-methylbutanoyl)dihydrolipoyllysine. 3-Methyl-1-hydroxybutyl-ThPP + Enzyme N6-(lipoyl)lysine <=> [Dihydrolipoyllysine-residue (2-methylpropanoyl)transferase] S-(3-methylbutanoyl)dihydrolipoyllysine + Thiamin diphosphate (R07602, EC 1.2.4.4). Catalysed by 2-oxoisovalerate dehydrogenase E1 component subunit alpha: IRL76_04540; 2-oxoisovalerate dehydrogenase E1 component subunit beta: IRL76_04545.
Links Thiamin diphosphate + (S)-3-Methyl-2-oxopentanoic acid and 2-Methyl-1-hydroxybutyl-ThPP. (S)-3-Methyl-2-oxopentanoic acid + Thiamin diphosphate <=> 2-Methyl-1-hydroxybutyl-ThPP + CO2 (R07603, EC 1.2.4.4). Catalysed by 2-oxoisovalerate dehydrogenase E1 component subunit alpha: IRL76_04540; 2-oxoisovalerate dehydrogenase E1 component subunit beta: IRL76_04545.
Links 2-Methyl-1-hydroxybutyl-ThPP + Enzyme N6-(lipoyl)lysine and Thiamin diphosphate + [Dihydrolipoyllysine-residue (2-methylpropanoyl)transferase] S-(2-methylbutanoyl)dihydrolipoyllysine. 2-Methyl-1-hydroxybutyl-ThPP + Enzyme N6-(lipoyl)lysine <=> [Dihydrolipoyllysine-residue (2-methylpropanoyl)transferase] S-(2-methylbutanoyl)dihydrolipoyllysine + Thiamin diphosphate (R07604, EC 1.2.4.4). Catalysed by 2-oxoisovalerate dehydrogenase E1 component subunit alpha: IRL76_04540; 2-oxoisovalerate dehydrogenase E1 component subunit beta: IRL76_04545.
[Dihydrolipoyllysine-residue succinyltransferase] S-glutaryldihydrolipoyllysine => Enzyme N6-(dihydrolipoyl)lysine + Glutaryl-CoA. Glutaryl-CoA + Enzyme N6-(dihydrolipoyl)lysine <=> CoA + [Dihydrolipoyllysine-residue succinyltransferase] S-glutaryldihydrolipoyllysine (R02571, EC 2.3.1.61). Catalysed by 2-oxoglutarate dehydrogenase E2 component (dihydrolipoamide succinyltransferase): odhB (IRL76_07645).
[Dihydrolipoyllysine-residue succinyltransferase] S-succinyldihydrolipoyllysine => Succinyl-CoA + Enzyme N6-(dihydrolipoyl)lysine. Succinyl-CoA + Enzyme N6-(dihydrolipoyl)lysine <=> CoA + [Dihydrolipoyllysine-residue succinyltransferase] S-succinyldihydrolipoyllysine (R02570, EC 2.3.1.61). Catalysed by 2-oxoglutarate dehydrogenase E2 component (dihydrolipoamide succinyltransferase): odhB.
(R)-Lipoate => Lipoyl-AMP. ATP + (R)-Lipoate <=> Diphosphate + Lipoyl-AMP (R07770, EC 6.3.1.20). Catalysed by lipoate---protein ligase: IRL76_11060.
Octanoic acid => [Lipoyl-carrier protein E2]-N6-octanoyl-L-lysine. ATP + Octanoic acid + Lipoyl-carrier protein E2 <=> [Lipoyl-carrier protein E2]-N6-octanoyl-L-lysine + AMP + Diphosphate (R12429, EC 6.3.1.20). Catalysed by lipoate---protein ligase: IRL76_11060.
(R)-Lipoate => Lipoylprotein. ATP + (R)-Lipoate + Glycine cleavage system H <=> Lipoylprotein + AMP + Diphosphate (R12433, EC 6.3.1.20). Catalysed by lipoate---protein ligase: IRL76_11060.
Dihydrolipoate => Dihydrolipoyl-AMP. ATP + Dihydrolipoate <=> Dihydrolipoyl-AMP + Diphosphate (R12434). Catalysed by lipoate---protein ligase: IRL76_11060.
(R)-Lipoate => Enzyme N6-(lipoyl)lysine. ATP + (R)-Lipoate + Lipoyl-carrier protein E2 <=> Enzyme N6-(lipoyl)lysine + AMP + Diphosphate (R12449, EC 6.3.1.20). Catalysed by lipoate---protein ligase: IRL76_11060.

## Modules complete in this genome
Glycine cleavage system (M00621)
Pyruvate oxidation, pyruvate => acetyl-CoA (M00307)
Lipoic acid biosynthesis, plants and bacteria, octanoyl-ACP => dihydrolipoyl-E2/H (M00881)
